Organism: Oryza brachyantha
Source: PlantRegMap
Method: promoter scan with the factor's binding motif, no further support

Genes with the motif in their promoter (720):
OB03G23530, OB10G13020, OB08G27070, OB01G27930, OB02G45450, OB02G41620, OB01G11490, OB02G13920, OB03G27560, EPlOBRG00000001667, OB10G21200, OB02G13810, OB08G11730, OB03G26220, OB06G20040, OB03G27240, OB01G10470, OB03G35210, OB01G54750, OB09G16200, OB05G15140, OB06G16550, OB07G11590, OB06G23800, OB03G38310,
OB07G17270, OB01G48410, OB03G24540, OB03G38300, OB08G21610, OB11G20400, OB05G17630, OB01G18500, OB12G25830, EPlOBRG00000000931, OB07G18570, OB11G15420, OB11G14460, OB05G32020, OB07G12950, OB08G28590, OB03G46580, OB11G17610, OB06G23560, OB08G28470, OB11G15100, OB03G41040, OB04G21610, OB03G30500, OB04G29590,
OB01G50070, OB01G23230, EPlOBRG00000000632, OB08G28080, OB0043G10050, OB01G19740, EPlOBRG00000002037, OB04G20600, OB06G29560, OB06G23070, OB07G32760, OB12G25690, OB07G28640, OB0097G10120, OB01G29310, OB01G27850, OB11G16070, OB03G41180, OB11G11740, OB11G23690, EPlOBRG00000001381, OB01G18690, OB02G27390, OB12G11590, OB02G43270,
OB07G17090, OB01G54000, OB10G27100, OB08G30770, OB05G13500, OB03G16130, OB11G11230, OB03G10240, OB07G22120, OB06G25290, OB08G18600, OB01G41390, OB06G26350, OB07G30180, OB05G27890, OB09G14890, OB04G12930, OB01G23560, OB09G16210, OB07G12480, OB12G18390, OB03G24600, OB10G16840, OB04G23640, OB10G22070,
OB02G24410, OB02G10450, OB11G11190, OB10G25620, OB06G28290, OB04G36810, OB06G20840, OB06G28550, OB03G14300, OB06G12910, OB04G29860, OB11G17980, EPlOBRG00000001441, OB05G30170, OB03G46970, OB03G41970, OB07G20630, EPlOBRG00000000756, OB06G12710, OB02G16650, EPlOBRG00000000729, OB08G10660, OB01G53900, OB05G16840, OB07G31110,
OB06G28680, OB08G24750, OB0067G10050, OB02G29860, OB12G24260, OB11G21570, OB03G20710, OB03G10260, OB12G16830, OB08G19130, OB02G23100, OB01G16980, OB06G30510, OB03G48540, OB03G35000, OB11G22100, OB10G24400, EPlOBRG00000000531, OB01G24340, OB06G17170, OB04G10950, OB02G23310, OB06G13680, OB12G25230, OB02G42800,
OB06G18430, OB07G20990, EPlOBRG00000001564, OB11G18560, OB02G25190, OB11G14910, OB02G29920, OB02G41690, OB02G31830, OB04G11590, OB01G20760, OB11G20930, OB11G16470, OB08G17700, OB03G29010, OB03G46000, OB02G12420, OB09G12490, OB11G16500, EPlOBRG00000000909, OB03G13040, OB08G17560, OB01G28090, OB04G37260, OB06G10890,
OB01G47520, OB02G20770, OB12G20080, EPlOBRG00000000612, OB0128G10060, OB03G22920, OB02G36490, OB11G16250, OB08G11370, OB04G26980, OB08G17010, OB06G26170, OB02G23510, OB03G43630, EPlOBRG00000001712, OB04G18340, OB09G13510, EPlOBRG00000000836, OB04G29870, OB07G15120, OB05G16430, OB01G45700, OB07G12620, OB05G25470, OB05G19830,
OB02G10960, OB04G14360, OB11G15320, OB10G18150, OB02G20180, OB03G35620, OB07G10630, OB06G26120, OB03G32450, OB02G13990, OB07G10580, OB01G20320, OB03G10630, OB04G34510, OB01G21870, OB03G33220, OB01G13000, OB03G33600, OB07G10300, OB05G32810, OB02G33970, OB04G19440, OB08G10340, OB06G15370, OB01G27420,
OB01G46820, OB10G14370, OB12G14610, OB03G33010, OB02G34670, OB11G20070, OB05G12770, OB01G51970, OB0061G10010, OB03G30400, OB03G48210, OB07G12350, OB03G29130, OB06G11530, OB03G34660, OB04G37820, OB11G20160, OB07G30870, EPlOBRG00000000949, OB04G17140, OB04G27780, EPlOBRG00000000948, OB07G12630, OB05G16050, OB05G11720,
OB03G34280, OB04G14040, OB02G30900, OB05G10220, OB09G17720, OB01G29290, OB04G31100, OB04G14740, OB01G31500, OB10G17840, OB02G21040, OB01G24420, EPlOBRG00000001350, OB01G25060, OB05G18350, OB02G28610, OB12G26150, OB06G24570, OB09G15710, OB05G31480, OB01G41030, OB03G19920, OB03G44570, OB02G42460, OB03G41660,
OB01G53220, OB07G12920, OB07G23640, OB05G12290, OB03G14820, OB06G12520, OB04G26300, OB04G27600, OB09G10910, OB07G12680, OB09G15760, OB03G27030, OB02G26150, OB06G17310, OB11G21260, EPlOBRG00000001323, OB03G35360, OB05G13260, OB0215G10020, OB03G15520, EPlOBRG00000001767, OB07G19300, OB05G16720, OB06G29340, OB09G18190,
OB03G44050, OB10G25570, OB07G20060, OB02G37860, OB09G10090, OB10G16580, OB10G10700, OB01G52260, OB04G37710, OB08G15840, OB0072G10040, OB10G14340, OB06G23680, OB02G23280, OB07G32140, OB04G31240, OB03G34530, OB03G33340, OB03G30030, OB04G15060, OB03G48030, OB06G15630, OB08G11260, OB02G28660, OB03G29770,
OB11G23270, OB07G10440, OB03G19130, OB04G27880, OB08G15910, OB10G24510, OB03G20090, OB11G18380, OB03G44320, OB02G13650, OB03G19570, OB09G14340, OB02G29940, OB04G10020, OB04G17820, OB05G10330, OB05G12230, OB08G26750, OB10G10860, OB01G17650, OB12G17810, OB0117G10020, OB03G11020, OB05G10150, OB07G16620,
OB06G33350, OB11G23040, OB04G12070, OB07G18530, OB02G30530, OB04G37770, OB12G11720, OB06G13300, OB02G14510, OB0053G10050, OB08G20600, OB11G12450, OB01G51050, OB05G30290, OB02G19680, EPlOBRG00000001280, OB05G34100, EPlOBRG00000000821, OB12G21860, OB01G12610, OB02G38080, OB12G27070, OB11G22720, OB05G16670, OB06G18280,
OB01G34690, OB08G30130, OB09G15410, OB10G26200, OB01G55010, OB02G39560, OB05G20970, OB03G37110, OB10G16260, OB01G13110, OB09G22060, OB07G27510, OB10G26700, EPlOBRG00000001868, OB01G30260, OB08G17630, OB0051G10080, OB06G28440, OB02G43810, OB01G24670, OB05G19100, OB08G10090, OB01G23690, OB03G26230, OB06G23590,
OB03G29930, OB04G23220, OB09G11210, OB07G12080, OB05G17470, OB01G24050, OB03G30520, OB04G22010, OB01G22860, EPlOBRG00000000646, OB09G18120, OB03G40280, OB04G16640, OB05G16760, OB05G14390, EPlOBRG00000000964, OB03G48700, OB01G27830, OB08G12180, OB09G12740, OB09G23650, OB07G17690, OB07G27680, OB01G42880, OB09G12360,
OB05G30560, EPlOBRG00000001287, OB03G40730, OB01G53710, OB03G20310, OB05G19940, OB06G18440, OB09G13080, OB10G25160, OB09G10700, OB09G13270, OB10G17700, OB01G17170, OB01G41570, EPlOBRG00000001613, OB07G30390, OB04G10370, OB02G11620, OB03G25330, OB07G11630, OB03G28310, OB09G17550, OB06G23710, OB08G18780, OB08G27570,
OB01G40890, OB09G14530, OB08G28370, OB02G13550, OB08G26420, OB05G28730, OB01G29990, OB0119G10040, OB06G35400, OB01G13550, OB02G25050, OB04G31700, OB11G11320, OB03G25320, OB12G21490, OB08G16690, OB04G37740, OB04G10140, OB02G16540, OB02G18370, OB03G36940, OB08G13590, OB02G14740, EPlOBRG00000001217, OB05G32970,
OB07G31830, OB05G22330, OB01G16620, OB09G22780, OB09G22860, EPlOBRG00000002012, OB02G33890, OB01G52900, OB06G30970, OB06G28880, OB02G36850, OB11G11970, OB11G13200, OB11G20530, OB04G21710, OB01G29060, OB05G24120, OB03G19160, OB03G39540, OB02G40360, OB01G23110, OB01G23300, OB12G20170, OB11G11310, OB01G33080,
OB08G26080, OB05G20920, OB01G18470, OB07G13720, EPlOBRG00000000006, OB01G29220, OB01G29910, OB03G37460, OB12G12660, OB05G22960, OB07G21810, OB06G30810, OB08G16120, OB09G24030, OB05G20980, OB12G25210, OB03G27050, OB03G27270, OB10G12980, OB05G10980, EPlOBRG00000000288, OB07G21300, OB09G25610, OB0220G10020, OB09G16460,
OB01G32900, OB12G14100, OB06G14540, OB05G11800, OB02G10460, OB01G12090, OB01G39830, OB04G13140, OB01G13730, OB03G40910, OB03G47660, OB03G31970, OB03G36040, OB02G15120, OB0039G10090, OB05G11430, OB07G26500, OB05G21020, OB06G26580, OB0320G10010, OB11G19350, OB06G24430, OB05G23270, OB01G40580, OB0088G10020,
OB11G11750, OB08G17690, OB04G35690, OB04G33890, OB02G24470, OB02G38070, OB04G27950, OB01G41190, OB11G18770, OB02G25840, OB03G39230, OB10G10160, OB0053G10010, OB02G35830, OB01G16100, OB06G22530, OB02G28550, OB10G13960, OB01G53700, OB05G10300, OB12G16880, OB06G17980, OB12G21970, OB04G10810, OB07G12310,
OB01G24530, OB12G14430, OB01G29930, OB06G19710, OB06G29530, OB08G11160, OB07G30900, EPlOBRG00000001559, OB07G25090, OB02G15670, OB07G14330, OB01G22070, OB01G29450, OB08G19030, OB05G22160, OB09G18070, OB04G12400, OB04G17950, OB05G27750, OB09G11040, OB01G52920, OB01G35250, OB06G20170, OB06G24050, OB01G41590,
OB12G26490, OB01G54730, OB12G10900, OB07G19610, OB08G11530, OB07G16840, OB03G38570, OB01G32910, OB09G14450, OB12G22360, EPlOBRG00000000564, OB03G19280, OB06G26540, OB09G12730, OB01G24700, OB02G34250, OB05G14480, OB09G12170, OB02G45000, OB03G12600, OB07G20980, OB0095G10010, OB01G16570, OB12G10320, OB08G30100,
OB11G20300, OB12G13130, OB01G17920, OB05G10770, OB02G23620, OB02G23660, OB10G10500, OB11G27800, OB05G33140, OB11G22970, OB09G11970, OB03G48530, OB06G20980, OB08G25100, OB0098G10020, OB07G10830, OB01G31410, OB04G12710, OB10G18710, OB08G20590, EPlOBRG00000001666, OB04G27080, OB07G16660, OB05G20430, OB05G17520,
OB02G11120, OB09G18790, OB01G30160, OB02G14970, OB04G19650, OB04G16630, OB08G23280, OB12G21250, OB09G10620, OB07G28490, OB03G37080, EPlOBRG00000002033, OB03G14050, OB02G17260, OB06G34510, OB07G16560, OB11G25530, OB02G18720, OB02G33990, OB03G10290, OB11G25510, OB11G20700, OB06G24320, OB03G46140, OB03G48980,
OB11G20000, OB07G28090, OB06G13830, OB07G14040, OB12G24890, OB02G10390, OB05G35800, OB05G22380, OB08G19480, OB02G24130, EPlOBRG00000002028, OB09G16570, EPlOBRG00000000072, OB03G30890, OB02G33640, OB03G44080, OB03G18640, OB04G21170, OB01G11060, OB01G18490, OB01G29680, OB01G34840, OB09G12920, OB07G22900, OB06G15730,
OB07G12930, OB11G22200, OB01G11350, OB10G11250, OB10G12140, OB01G39360, OB02G27700, OB01G34540, OB11G19500, EPlOBRG00000001261, OB03G48750, OB0044G10190, OB07G11220, OB03G34770, OB01G13830, OB04G10780, OB02G29750, OB04G18040, OB02G33310, OB10G17460

Regulon: OB02G33040 targets
